Dimerization of procaspase-8

Organism: Sus scrofa
Source: Reactome R-SSC-69416; GO: positive regulation of endopeptidase activity (GO:0010950)

Inferred computationally, by protein orthology, from the curated human pathway; names of forms and residue numbers follow that pathway's proteins.

Part of: Ligand-dependent caspase activation

PMID: 12620240, 19851329, 20308068

Steps (the source gives no order):

Step 1: TNF-mediated dimerization of procaspase-8
CASP8(1-479) + TRADD:TRAF2:RIP1:FADD:CASP8(1-479) → TRAF2:TRADD:RIP1:FADD:2xCASP8(1-479)
Takes place in: cytosol
Inhibited by: CASP8(1-221)
Where:
  TRADD:TRAF2:RIP1:FADD:CASP8(1-479) = complex of TRADD:TRAF2:RIPK1:FADD, CASP8(1-479)
  TRADD:TRAF2:RIPK1:FADD = complex of TRAF2:TRADD:RIPK1, 2 FADD
  TRAF2:TRADD:RIPK1 = complex of RIPK1, 3 TRAF2, 3 TRADD
  TRAF2:TRADD:RIP1:FADD:2xCASP8(1-479) = complex of TRADD:TRAF2:RIPK1:FADD, procaspase-8 dimer
  procaspase-8 dimer = complex of 2 CASP8(1-479)
PMID: 12620240, 12887920, 18485876

Step 2: FAS-mediated dimerization of procaspase-8
CASP8(1-479) [cytosol] + FASL:FAS trimer:FADD:CASP8(1-479) [plasma membrane] → FASL:FAS receptor trimer:FADD:procaspase-8-dimer [plasma membrane]
Inhibited by: CASP8(1-221) [cytosol]
Where:
  FASL:FAS trimer:FADD:CASP8(1-479) = complex of FASL:FAS Receptor Trimer:FADD, CASP8(1-479)
  FASL:FAS Receptor Trimer:FADD = complex of FASL:FAS Receptor Trimer, 2 FADD
  FASL:FAS Receptor Trimer = complex of 3 FASL:FAS Receptor monomer
  FASL:FAS Receptor monomer = complex of Homologues of FAS, FASLG(1-281)
  Homologues of FAS = any of FAS
  FASL:FAS receptor trimer:FADD:procaspase-8-dimer = complex of FASL:FAS Receptor Trimer:FADD, procaspase-8 dimer
PMID: 9721089, 12912912, 19683492
Follows, from another pathway: FASL:FAS Receptor Trimer:FADD complex binds pro-Caspase-8 (in FasL/ CD95L signaling)

Step 3: TRAIL-mediated dimerization of procaspase-8
TNFSF10:TNFRSF10A,B:FADD:CASP8(1-479) [plasma membrane] + CASP8(1-479) [cytosol] → TNFSF10:TNFRSF10A,B:FADD:2xCASP8(1-479) [plasma membrane]
Inhibited by: CASP8(1-221) [cytosol]
Where:
  TNFSF10:TNFRSF10A,B:FADD:CASP8(1-479) = complex of CASP8(1-479), TNFSF10:TNFRSF10A,B:FADD
  TNFSF10:TNFRSF10A,B:FADD = complex of TNFSF10:TNFRSF10A,B Trimer, 2 FADD
  TNFSF10:TNFRSF10A,B Trimer = complex of 3 TNFSF10:TNFRSF10A,B
  TNFSF10:TNFRSF10A,B = complex of DR4,DR5, Ghost homologue of TNFSF10
  DR4,DR5 = any of Homologues of TNFRSF10A, LOC100737977(56-440)
  Homologues of TNFRSF10A = any of LOC100624226(24-468), LOC100737977(24-468)
  TNFSF10:TNFRSF10A,B:FADD:2xCASP8(1-479) = complex of TNFSF10:TNFRSF10A,B:FADD, procaspase-8 dimer
PMID: 12620239, 10894160

Genes (9): CASP8, FADD, FAS, FASLG, LOC100624226, LOC100737977, RIPK1, TRADD, TRAF2